Pentose phosphate pathway in Aeribacillus pallidus

Class: Carbohydrate degradation. Proteins placed by automatic annotation (unreviewed entries).

Sub-pathway: D-glyceraldehyde 3-phosphate and beta-D-fructose 6-phosphate from D-ribose 5-phosphate and D-xylulose 5-phosphate (non-oxidative stage)
Step 2 of 3: transaldolase (EC 2.2.1.2). Genes: tal (AZI98_14820, A0A165WSK4), tal (AZI98_13225, A0A165X3I9)
  D-sedoheptulose 7-phosphate + D-glyceraldehyde 3-phosphate = D-erythrose 4-phosphate + beta-D-fructose 6-phosphate [RHEA:17053]

Sub-pathway: D-ribulose 5-phosphate from D-glucose 6-phosphate (oxidative stage)
Step 1 of 3: glucose-6-phosphate dehydrogenase (NADP(+)) (EC 1.1.1.49); glucose-6-phosphate dehydrogenase [NAD(P)(+)] (EC 1.1.1.363). Genes: zwf (AZI98_08345, A0A161ZTL9), zwf (AZI98_10130, A0A165XTE4)
  D-glucose 6-phosphate + NADP(+) = 6-phospho-D-glucono-1,5-lactone + NADPH + H(+) [RHEA:15841]
Step 3 of 3: phosphogluconate dehydrogenase (NADP(+)-dependent, decarboxylating) (EC 1.1.1.44). Genes: AZI98_10065 (A0A165XT26)
  6-phospho-D-gluconate + NADP(+) = D-ribulose 5-phosphate + CO2 + NADPH [RHEA:10116]
